Phosphatidylethanolamine biosynthesis in Leptospira brenneri

Class: Phospholipid metabolism. Proteins placed by automatic annotation (unreviewed entries).

Sub-pathway: phosphatidylethanolamine from CDP-diacylglycerol
Step 2 of 2: phosphatidylserine decarboxylase (EC 4.1.1.65). Genes: psd (EHQ30_01505, A0A2M9XYI3)
  a 1,2-diacyl-sn-glycero-3-phospho-L-serine + H(+) = a 1,2-diacyl-sn-glycero-3-phosphoethanolamine + CO2 [RHEA:20828]
